Organism: Mus musculus (translated from human by orthology)

Regulation collected from pathway and interaction resources:
1. Hnf4a (Hepatocyte nuclear factor 4-alpha) acts on [this gene product] [SPIKE; PMID 18163890]
2. Cdx1 (Homeobox protein CDX-1) induces transcription of [this gene product] [DoRothEA-A, ExTRI, HTRI, HTRIdb, NTNU.Curated, TRRUST, DoRothEA confidence A; PMID 18819935]
3. Cdx2 (Homeobox protein CDX-2) induces transcription of [this gene product] [DoRothEA-A, ExTRI, HTRI, HTRIdb, NTNU.Curated, TRRUST, DoRothEA confidence A; PMID 18819935]
4. Transcription factors without a cited paper, each regulates transcription of [this gene product]: Hnf4a [PAZAR, TFe, DoRothEA confidence A]
5. Binding partners, no direction known: [this gene product] [HINT, HPRD; PMID 27298358, 33067392, 11790773]

Target: Dsc2
Identifier: P55292
Protein name: Desmocollin-2